Organism: Sinanaerobacter chloroacetimidivorans. Proteins placed by automatic annotation (unreviewed entries).

Sub-pathway: nicotinate D-ribonucleotide from nicotinate
Step 1 of 1: nicotinate phosphoribosyltransferase (EC 6.3.4.21). Genes: KCX82_07045 (A0A8J7VZL9)
  5-phospho-alpha-D-ribose 1-diphosphate + nicotinate + ATP + H2O = nicotinate beta-D-ribonucleotide + ADP + phosphate + diphosphate [RHEA:36163]

Sub-pathway: deamido-NAD(+) from nicotinate D-ribonucleotide
Step 1 of 1: nicotinate-nucleotide adenylyltransferase (EC 2.7.7.18). Genes: nadD (KCX82_02070, A0A8J7VZ33)
  nicotinate beta-D-ribonucleotide + ATP + H(+) = deamido-NAD(+) + diphosphate [RHEA:22860]

Sub-pathway: NAD(+) from deamido-NAD(+) (L-Gln route)
Step 1 of 1: NAD(+) synthase (glutamine-hydrolyzing) (EC 6.3.5.1). Genes: nadE (KCX82_09875, A0A8J8B1Y7)
  deamido-NAD(+) + L-glutamine + ATP + H2O = L-glutamate + AMP + diphosphate + NAD(+) + H(+) [RHEA:24384]

Pathway: NAD(+) biosynthesis (cofactor biosynthesis) in Sinanaerobacter chloroacetimidivorans.
